# Acarbose and validamycin biosynthesis - Lactobacillus delbrueckii subsp. bulgaricus ND02
KEGG pathway lde00525
Organism: Lactobacillus delbrueckii subsp. bulgaricus ND02 (Prokaryotes > Bacteria > Bacilli > Lactobacillus)
The steps and any description are KEGG's general ones. This genome's genes are matched to them by orthology.
Class: Metabolism > Biosynthesis of other secondary metabolites

## Reactions
D-Glucose 1-phosphate => dTDP-glucose. dTTP + D-Glucose 1-phosphate <=> Diphosphate + dTDP-glucose (R02328, EC 2.7.7.24). Catalysed by glucose-1-phosphate thymidylyltransferase: rfbA (LDBND_1590), LDBND_1820.
dTDP-glucose => dTDP-4-oxo-6-deoxy-D-glucose. dTDP-glucose <=> dTDP-4-oxo-6-deoxy-D-glucose + H2O (R06513, EC 4.2.1.46). Catalysed by dTDP-glucose 4,6-dehydratase: LDBND_1821.

## Compounds on the reference map, across all species
D-Glucose 1-phosphate; dTDP-glucose; dTDP-4-amino-4,6-dideoxy-D-glucose; Acarbose; dTDP-4-oxo-6-deoxy-D-glucose; Validamycin A; 2-epi-5-epi-Valiolone; 2-epi-5-epi-Valiolone 7-phosphate; 5-epi-Valiolone 7-phosphate; 5-epi-Valiolone; 2-Keto-5-epi-valiolone; Valienone; Valienone 7-phosphate; Salbostatin; Cetoniacytone A; Validoxylamine A; alpha-D-Sedoheptulopyranose 7-phosphate; Acarbose 7IV-phosphate; 5-epi-Valiolol 7-phosphate; 1-epi-Valienol 7-phosphate; 1,7-Diphospho-1-epi-valienol; NDP-1-epi-valienol 7-phosphate; dTDP-acarviose-7-phosphate; 1-epi-Valienol 1-phosphate; NDP-1-epi-valienol; Salbostatin 6'-phosphate; Validamine 7-phosphate; Validone 7-phosphate; Validoxylamine A 7'-phosphate; 2-Amino-5-epi-valiolone; 2-Aminovalienone; Cetoniacytone B; Validamycin B; Valienol 1-phosphate; GDP-valienol; Valienol 7-phosphate

## Related pathways
Pentose phosphate pathway; Amino sugar and nucleotide sugar metabolism
